N-acetylneuraminate degradation in Levilactobacillus parabrevis ATCC 53295

Class: Amino-sugar metabolism. Proteins placed by automatic annotation (unreviewed entries).

Sub-pathway: D-fructose 6-phosphate from N-acetylneuraminate
Step 5 of 5: glucosamine-6-phosphate deaminase (EC 3.5.99.6). Genes: nagB (FD07_GL000153, A0A0R1GTF2)
  alpha-D-glucosamine 6-phosphate + H2O = beta-D-fructose 6-phosphate + NH4(+) [RHEA:12172]
